Organism: Trifolium pratense
Source: MapMan bin assignment (PLAZA 5.0)

Genes assigned to this bin (2):
- TPR.G18808
- TPR.G862

MapMan bin: Protein biosynthesis > organelle machinery > plastidial ribosome > large ribosomal subunit proteome > component psRPL15
Identifier: 17.7.2.1.13
Parent bin: Protein biosynthesis > organelle machinery > plastidial ribosome > large ribosomal subunit proteome
